AGORA2 Aeromonas media ARB13: Glutamate metabolism
Organism: Aeromonas media ARB13
10 reactions and 13 genes.

- D-Glutamate <-> L-glutamate in the cytosol. glutamate racemase (EC 5.1.1.3), encoded by Aeromonas_media_ARB13__.RAST.CDS.3441. MetaNetX MNXR31606.
- 4-Aminobutanoate + 2-Oxoglutarate <-> L-glutamate + Succinic semialdehyde in the cytosol. 4-aminobutyrate transaminase (EC 2.6.1.19), encoded by Aeromonas_media_ARB13__.RAST.CDS.1702. MetaNetX MNXR30569.
- ATP + L-glutamate + Ammonium -> ADP + L-glutamine + proton + hydrogenphosphate in the cytosol. Glutamine Synthetase (EC 6.3.1.2), encoded by Aeromonas_media_ARB13__.RAST.CDS.3914. Rhea 16172; KEGG R00253; MetaNetX MNXR100024.
- L-glutamine + Water -> L-glutamate + Ammonium in the cytosol. glutaminase (EC 1.4.1.13, 1.4.7.1, 3.5.1.2, 3.5.1.38, 4.3.3.6, 6.3.4.2, 6.3.5.2, 6.3.5.4, 6.3.5.5), encoded by Aeromonas_media_ARB13__.RAST.CDS.3682 or Aeromonas_media_ARB13__.RAST.CDS.2503. Rhea 15892; KEGG R00256; MetaNetX MNXR100030.
- L-glutamate + proton -> 4-Aminobutanoate + Carbon dioxide in the cytosol. Glutamate Decarboxylase (EC 4.1.1.15), encoded by (Aeromonas_media_ARB13__.RAST.CDS.1028 or Aeromonas_media_ARB13__.RAST.CDS.3324) or Aeromonas_media_ARB13__.RAST.CDS.3770. Rhea 17788; KEGG R00261; MetaNetX MNXR95942.
- L-glutamate + Water + Nicotinamide adenine dinucleotide -> 2-Oxoglutarate + proton + Nicotinamide adenine dinucleotide - reduced + Ammonium in the cytosol. glutamate dehydrogenase (NAD) (EC 1.4.1.4), encoded by Aeromonas_media_ARB13__.RAST.CDS.2761. MetaNetX MNXR82979.
- L-glutamate + Water + Nicotinamide adenine dinucleotide phosphate <-> 2-Oxoglutarate + proton + Nicotinamide adenine dinucleotide phosphate - reduced + Ammonium in the cytosol. glutamate dehydrogenase (NADP) (EC 1.4.1.4), encoded by Aeromonas_media_ARB13__.RAST.CDS.1643. MetaNetX MNXR82980.
- 2 L-glutamate + Nicotinamide adenine dinucleotide phosphate <-> 2-Oxoglutarate + L-glutamine + proton + Nicotinamide adenine dinucleotide phosphate - reduced in the cytosol. L-Glutamate:NADP+ oxidoreductase (transaminating) (EC 1.4.1.13), encoded by Aeromonas_media_ARB13__.RAST.CDS.1768 and Aeromonas_media_ARB13__.RAST.CDS.1767. MetaNetX MNXR31609.
- 1-Pyrroline-5-carboxylate + 2 Water + Nicotinamide adenine dinucleotide -> L-glutamate + proton + Nicotinamide adenine dinucleotide - reduced in the cytosol. 1-pyrroline-5-carboxylate dehydrogenase (EC 1.5.1.12), encoded by Aeromonas_media_ARB13__.RAST.CDS.3523. MetaNetX MNXR69619.
- L-Glutamate 5-semialdehyde + Water + Nicotinamide adenine dinucleotide -> L-glutamate + 2 proton + Nicotinamide adenine dinucleotide - reduced in the cytosol. 1-pyrroline-5-carboxylate dehydrogenase (EC 1.5.1.12), encoded by Aeromonas_media_ARB13__.RAST.CDS.3523. MetaNetX MNXR32297.